Organism: Acer truncatum
Source: MapMan bin assignment (PLAZA 5.0)

Genes assigned to this bin (1):
- Atru.chr11.2402

MapMan bin: Multi-process regulation > Programmed Cell Death (PCD) system > LSD-interacting PCD regulatory protein (GILP)
Identifier: 27.2.2
Parent bin: Multi-process regulation > Programmed Cell Death (PCD) system
